KBase model GCF_000013165.1: Biotin metabolism
Organism: Ehrlichia sennetsu str. Miyayama
3 reactions and 3 genes.
The model file names no subsystems; reactions are grouped by the subsystem or pathway that their identifiers have in BiGG, VMH, KEGG or MetaCyc, so a group may be only a fragment of its pathway.

- L-Alanine + H+ + Pimeloyl-CoA => CoA + CO2 + 8-Amino-7-oxononanoate in the cytosol. 6-Carboxyhexanoyl-CoA:L-alanine C-carboxyhexanoyltransferase (decarboxylating) (EC 2.3.1.47), encoded by NSE_RS02485.
- S-Adenosyl-L-methionine + 8-Amino-7-oxononanoate <=> 7-8-Diaminononanoate + S-Adenosyl-4-methylthio-2-oxobutanoate in the cytosol. S-Adenosyl-L-methionine:8-amino-7-oxononanoate aminotransferase (EC 2.6.1.62), encoded by NSE_RS02505.
- ATP + CO2 + 7-8-Diaminononanoate => ADP + Phosphate + 3 H+ + Dethiobiotin in the cytosol. 7,8-Diaminononanoate:carbon-dioxide cyclo-ligase (EC 6.3.3.3), encoded by NSE_RS02500.